Tetrahydrofolate biosynthesis in Bacteroides reticulotermitis JCM 10512

Class: Cofactor biosynthesis. Proteins placed by automatic annotation (unreviewed entries).

Sub-pathway: 2-amino-4-hydroxy-6-hydroxymethyl-7,8-dihydropteridine diphosphate from 7,8-dihydroneopterin triphosphate
Step 3 of 4: dihydroneopterin aldolase (EC 4.1.2.25). Genes: JCM10512_4046 (W4UXP8)
  7,8-dihydroneopterin = 6-hydroxymethyl-7,8-dihydropterin + glycolaldehyde [RHEA:10540]

Sub-pathway: 5,6,7,8-tetrahydrofolate from 7,8-dihydrofolate
Step 1 of 1: dihydrofolate reductase (EC 1.5.1.3). Genes: JCM10512_3376 (W4UVN0)
  (6S)-5,6,7,8-tetrahydrofolate + NADP(+) = 7,8-dihydrofolate + NADPH + H(+) [RHEA:15009]

Not placed at a step:
Other members. Genes: JCM10512_1722 (W4UR77), JCM10512_4722 (W4UZ47)
